Chromatin organisation > post-translational histone modification > histone deacetylation > HD1 histone deacetylase family > class-I histone deacetylase activities
Eragrostis curvula, MapMan bin assignment (PLAZA 5.0)

Identifier: 12.3.2.1.1
Parent bin: Chromatin organisation > post-translational histone modification > histone deacetylation > HD1 histone deacetylase family
Child terms with annotated genes: Chromatin organisation > post-translational histone modification > histone deacetylation > HD1 histone deacetylase family > class-I histone deacetylase activities > HDA9-PWR deacetylation complex (3); Chromatin organisation > post-translational histone modification > histone deacetylation > HD1 histone deacetylase family > class-I histone deacetylase activities > SNL-HDA19 histone deacetylase complex (10); Chromatin organisation > post-translational histone modification > histone deacetylation > HD1 histone deacetylase family > class-I histone deacetylase activities > histone deacetylase (HDA8) (11)

Chromatin organisation > post-translational histone modification > histone deacetylation > HD1 histone deacetylase family > class-I histone deacetylase activities > HDA9-PWR deacetylation complex (3):
EJB05_34159, EJB05_38139, EJB05_47248

Chromatin organisation > post-translational histone modification > histone deacetylation > HD1 histone deacetylase family > class-I histone deacetylase activities > SNL-HDA19 histone deacetylase complex (10):
EJB05_31937, EJB05_41387, EJB05_43013, EJB05_50555, EJB05_31942, EJB05_47161, EJB05_24801, EJB05_58123, EJB05_49737, EJB05_25433

Chromatin organisation > post-translational histone modification > histone deacetylation > HD1 histone deacetylase family > class-I histone deacetylase activities > histone deacetylase (HDA8) (11):
EJB05_16080, EJB05_16111, EJB05_16129, EJB05_24801, EJB05_28843, EJB05_35750, EJB05_38139, EJB05_41387, EJB05_49737, EJB05_50555, EJB05_58123
